WAPL: predicted functional interactions
Reactome functional interaction network. Organism: Homo sapiens.

WAPL has a predicted functional interaction (classifier score) with USP37 (0.88).